# Amino acid metabolism > degradation > gamma-aminobutyrate (GABA) > gamma-hydroxybutyrate formation

Organism: Zostera marina
Source: MapMan bin assignment (PLAZA 5.0)

Amino acid metabolism > degradation > gamma-aminobutyrate (GABA) > gamma-hydroxybutyrate formation > bifunctional gamma-hydroxybutyrate dehydrogenase and glyoxylate reductase (2):
- Zosma04g02720
- Zosma05g12720

Identifier: 4.2.2.3
Parent bin: Amino acid metabolism > degradation > gamma-aminobutyrate (GABA)
Child terms with annotated genes: Amino acid metabolism > degradation > gamma-aminobutyrate (GABA) > gamma-hydroxybutyrate formation > bifunctional gamma-hydroxybutyrate dehydrogenase and glyoxylate reductase (2)
